# Bladder cancer - Bubalus kerabau (carabao)
KEGG pathway bke05219
Organism: Bubalus kerabau (carabao) (Eukaryotes > Animals > Mammals > Artiodactyla)
The steps and any description are KEGG's general ones. This genome's genes are matched to them by orthology.
Only part of this genome's gene assignments is listed here.
Class: Human Diseases > Cancer: specific types

The urothelium covers the luminal surface of almost the entire urinary tract, extending from the renal pelvis, through the ureter and bladder, to the proximal urethra. The majority of urothelial carcinoma are bladder carcinomas, and urothelial carcinomas of the renal pelvis and ureter account for only approximately 7% of the total. Urothelial tumours arise and evolve through divergent phenotypic pathways. Some tumours progress from urothelial hyperplasia to low-grade non-invasive superficial papillary tumours. More aggressive variants arise either from flat, high-grade carcinoma in situ (CIS) and progress to invasive tumours, or they arise de novo as invasive tumours. Low-grade papillary tumors frequently show a constitutive activation of the receptor tyrosine kinase-Ras pathway, exhibiting activating mutations in the HRAS and fibroblast growth factor receptor 3 (FGFR3) genes. In contrast, CIS and invasive tumors frequently show alterations in the TP53 and RB genes and pathways. Invasion and metastases are promoted by several factors that alter the tumour microenvironment, including the aberrant expression of E-cadherins (E-cad), matrix metalloproteinases (MMPs), angiogenic factors such as vascular endothelial growth factor (VEGF).

[Interactions and regulation (reference wiring, genes placed by orthology)]
* HRAS activates BRAF/RAF1/ARAF.
* BRAF/RAF1/ARAF activates MAP2K1/MAP2K2 by phosphorylation.
* MAP2K1/MAP2K2 activates MAPK1/MAPK3 by phosphorylation.
* FGFR3 acts indirectly on HRAS/KRAS/NRAS.
* HRAS/KRAS/NRAS activates BRAF/RAF1/ARAF.
* RASSF1 has lost its interaction with HRAS/KRAS/NRAS.
* DAPK2/DAPK3/DAPK1 has lost its interaction with MAPK1/MAPK3.
* CDKN1A has lost its interaction with CDK4.
* CDK4 phosphorylates RB1.
* E2F1/E2F2/E2F3 dissociates from RB1.
* EGF activates ERBB2 and EGFR.

[Genes]
* MMP2 (129631481): matrix metalloproteinase-2 (gelatinase A) [K01398; EC 3.4.24.24]
* CDK4 (129650362): cyclin-dependent kinase 4 [K02089; EC 2.7.11.22]
* HRAS (129652171): GTPase HRas [K02833]
* EGF (129657394): epidermal growth factor [K04357]
* EGFR (129634993): epidermal growth factor receptor [K04361; EC 2.7.10.1]
* BRAF (129659580): B-Raf proto-oncogene serine/threonine-protein kinase [K04365; EC 2.7.11.1]
* RAF1 (129634939): RAF proto-oncogene serine/threonine-protein kinase [K04366; EC 2.7.11.1]
* MAP2K1 (129620923): mitogen-activated protein kinase kinase 1 [K04368; EC 2.7.12.2]
* MAP2K2 (129627606): mitogen-activated protein kinase kinase 2 [K04369; EC 2.7.12.2]
* MAPK1 (129629641): mitogen-activated protein kinase 1/3 [K04371; EC 2.7.11.24]
* MAPK3 (129637806): mitogen-activated protein kinase 1/3 [K04371; EC 2.7.11.24]
* MYC (129626603): Myc proto-oncogene protein [K04377]
* ERBB2 (129649034): receptor tyrosine-protein kinase erbB-2 [K05083; EC 2.7.10.1]
* FGFR3 (129658179): fibroblast growth factor receptor 3 [K05094; EC 2.7.10.1]
* VEGFA (129645852): vascular endothelial growth factor A [K05448]
* CDH1 (129632542): cadherin 1, type 1, E-cadherin [K05689]
* SRC (129625921): tyrosine-protein kinase Src [K05704; EC 2.7.10.2]
* RB1 (129624350): retinoblastoma-associated protein [K06618]
* E2F3 (129645501): transcription factor E2F3 [K06620]
* CDKN1A (129645971): cyclin-dependent kinase inhibitor 1A [K06625]
* MDM2 (129651287): E3 ubiquitin-protein ligase Mdm2 [K06643; EC 2.3.2.27]
* KRAS (129646279): GTPase KRas [K07827]
* NRAS (129654901): GTPase NRas [K07828]
* HBEGF (129633432): heparin-binding EGF-like growth factor [K08523]
* DAPK2 (129622100): death-associated protein kinase [K08803; EC 2.7.11.1]
* DAPK3 (129627636): death-associated protein kinase [K08803; EC 2.7.11.1]
* DAPK1 (129650468): death-associated protein kinase [K08803; EC 2.7.11.1]
* ARAF (129638604): A-Raf proto-oncogene serine/threonine-protein kinase [K08845; EC 2.7.11.1]
* E2F2 (129647066): transcription factor E2F2 [K09389]
* RASSF1 (129635007): Ras association domain-containing protein 1 [K09850]
* CXCL8 (129657274): interleukin 8 [K10030]
* THBS1 (129621200): thrombospondin 1 [K16857]
* E2F1 (129625855): transcription factor E2F1 [K17454]
* UPK3A (129641289): uroplakin-3a [K19520]
